Sulfate assimilation in Exophiala xenobiotica

Class: Sulfur metabolism. Proteins placed by automatic annotation (unreviewed entries).

Member: adenylyl-sulfate kinase (EC 2.7.1.25); sulfate adenylyltransferase (EC 2.7.7.4). Genes: MET3 (PV05_08099, A0A0D2ECR6)
  adenosine 5'-phosphosulfate + ATP = 3'-phosphoadenylyl sulfate + ADP + H(+) [RHEA:24152]
  sulfate + ATP + H(+) = adenosine 5'-phosphosulfate + diphosphate [RHEA:18133]
